Organism: Spirodela polyrhiza
Source: MapMan bin assignment (PLAZA 5.0)

Genes assigned to this bin (1):
- Spipo13G0042800

MapMan bin: Amino acid metabolism > biosynthesis > glutamate family > glutamate-derived amino acids > proline > alternative pathway > ornithine aminotransferase
Identifier: 4.1.1.1.4.2.2
Parent bin: Amino acid metabolism > biosynthesis > glutamate family > glutamate-derived amino acids > proline > alternative pathway
